Organism: Thinocorus orbignyianus. Proteins placed by automatic annotation (unreviewed entries).

Member: deoxyhypusine monooxygenase (EC 1.14.99.29). Genes: Dohh (THIORB_R13081, A0A7L1X0Q4)
  [eIF5A protein]-deoxyhypusine + AH2 + O2 = [eIF5A protein]-hypusine + A + H2O [RHEA:14101]

Pathway: eIF5A hypusination (protein modification) in Thinocorus orbignyianus.
